# Nutrient uptake > metal homeostasis > iron > regulation > signal transduction factor (PRI1)

Organism: Allium sativum
Source: MapMan bin assignment (PLAZA 5.0)

Genes assigned to this bin (6):
- Asa4G02141
- Asa5G00827
- Asa6G02369
- Asa7G03869
- Asa8G03956
- Asa8G05208

Identifier: 25.4.2.1.2
Parent bin: Nutrient uptake > metal homeostasis > iron > regulation
